Organism: Rufibacter hautae. Proteins placed by automatic annotation (unreviewed entries).

Member: cysteine desulfurase (EC 2.8.1.7). Genes: iscS (FOA19_20120, A0A5B6TDU8)
  (sulfur carrier)-H + L-cysteine = (sulfur carrier)-SH + L-alanine [RHEA:43892]

Pathway: iron-sulfur cluster biosynthesis (cofactor biosynthesis) in Rufibacter hautae.
